Pentose phosphate pathway - Aedes aegypti (yellow fever mosquito)
KEGG pathway aag00030
Organism: Aedes aegypti (yellow fever mosquito) (Eukaryotes > Animals > Insects > Diptera)
The steps and any description are KEGG's general ones. This genome's genes are matched to them by orthology.
Class: Metabolism > Carbohydrate metabolism

Pentose phosphate pathway (Pentose phosphate cycle) (module M00004, complete in this genome)
(1) beta-D-Glucose 6-phosphate => D-Glucono-1,5-lactone 6-phosphate. beta-D-Glucose 6-phosphate + NADP+ <=> D-Glucono-1,5-lactone 6-phosphate + NADPH + H+ (R02736, EC 1.1.1.363, 1.1.1.49). Catalysed by glucose-6-phosphate 1-dehydrogenase: Zw (5572093). Alternatively: beta-D-Glucose 6-phosphate + NAD+ <=> D-Glucono-1,5-lactone 6-phosphate + NADH + H+ (R10907, EC 1.1.1.363). Catalysed by glucose-6-phosphate 1-dehydrogenase: Zw.
(2) D-Glucono-1,5-lactone 6-phosphate => 6-Phospho-D-gluconate. D-Glucono-1,5-lactone 6-phosphate + H2O <=> 6-Phospho-D-gluconate (R02035, EC 3.1.1.31). Catalysed by 6-phosphogluconolactonase: 5563882.
(3) 6-Phospho-D-gluconate => D-Ribulose 5-phosphate. 6-Phospho-D-gluconate + NADP+ <=> D-Ribulose 5-phosphate + CO2 + NADPH + H+ (R01528, EC 1.1.1.44). Catalysed by 6-phosphogluconate dehydrogenase: Pgd (5567259). Alternatively: 6-Phospho-D-gluconate + NAD+ <=> D-Ribulose 5-phosphate + CO2 + NADH + H+ (R10221, EC 1.1.1.343). Catalysed by 6-phosphogluconate dehydrogenase: Pgd.
(4) D-Ribulose 5-phosphate <=> D-Xylulose 5-phosphate (R01529, EC 5.1.3.1). Catalysed by ribulose-phosphate 3-epimerase: Rpe (5573466).
(5) From the product of step 3: D-Ribulose 5-phosphate <=> D-Ribose 5-phosphate. D-Ribose 5-phosphate <=> D-Ribulose 5-phosphate (R01056, EC 5.3.1.6). Catalysed by ribose 5-phosphate isomerase A: Rpi (5575082).
(6) D-Ribose 5-phosphate + D-Xylulose 5-phosphate <=> Sedoheptulose 7-phosphate + D-Glyceraldehyde 3-phosphate. Sedoheptulose 7-phosphate + D-Glyceraldehyde 3-phosphate <=> D-Ribose 5-phosphate + D-Xylulose 5-phosphate (R01641, EC 2.2.1.1). Catalysed by transketolase: 5564768.
(7) Sedoheptulose 7-phosphate + D-Glyceraldehyde 3-phosphate <=> D-Erythrose 4-phosphate + D-Fructose 6-phosphate (R08575, EC 2.2.1.2). Catalysed by transaldolase: Taldo (5571930).
(8) D-Erythrose 4-phosphate + D-Xylulose 5-phosphate <=> D-Fructose 6-phosphate + D-Glyceraldehyde 3-phosphate. D-Fructose 6-phosphate + D-Glyceraldehyde 3-phosphate <=> D-Erythrose 4-phosphate + D-Xylulose 5-phosphate (R01067, EC 2.2.1.1). Catalysed by transketolase: 5564768.
(9) D-Fructose 6-phosphate <=> alpha-D-Glucose 6-phosphate. alpha-D-Glucose 6-phosphate <=> D-Fructose 6-phosphate (R13199, EC 5.3.1.9). Catalysed by glucose-6-phosphate isomerase: Pgi (5577095).
(10) alpha-D-Glucose 6-phosphate <=> beta-D-Glucose 6-phosphate (R02739, EC 5.3.1.9). Catalysed by glucose-6-phosphate isomerase: Pgi.

Further reactions
* D-Fructose 6-phosphate => D-Fructose 1,6-bisphosphate. ATP + D-Fructose 6-phosphate <=> ADP + D-Fructose 1,6-bisphosphate (R00756, EC 2.7.1.11). Catalysed by 6-phosphofructokinase 1: Pfk (5568472).
* D-Fructose 1,6-bisphosphate <=> D-Glyceraldehyde 3-phosphate. D-Fructose 1,6-bisphosphate <=> Glycerone phosphate + D-Glyceraldehyde 3-phosphate (R01068, EC 4.1.2.13). Catalysed by fructose-bisphosphate aldolase, class I: Ald1 (5567031).
* D-Ribose 5-phosphate <=> 5-Phospho-alpha-D-ribose 1-diphosphate. ATP + D-Ribose 5-phosphate <=> AMP + 5-Phospho-alpha-D-ribose 1-diphosphate (R01049, EC 2.7.6.1). Catalysed by ribose-phosphate pyrophosphokinase: Prps (5564225).
* alpha-D-Glucose 6-phosphate <=> beta-D-Fructose 6-phosphate (R02740, EC 5.3.1.9). Catalysed by glucose-6-phosphate isomerase: Pgi.
* D-Glycerate => 2-Phospho-D-glycerate. D-Glycerate + ATP <=> 2-Phospho-D-glycerate + ADP (R08572, EC 2.7.1.165). Catalysed by glycerate 2-kinase: 5572654.
* D-Glucose => D-Glucono-1,5-lactone. D-Glucose + Quinone <=> D-Glucono-1,5-lactone + Hydroquinone (R00305, EC 1.1.5.9). Catalysed by glucose 1-dehydrogenase (FAD, quinone): 5563959, Gld (5567033).
* D-Glucono-1,5-lactone => D-Gluconic acid. D-Glucono-1,5-lactone + H2O <=> D-Gluconic acid (R01519, EC 3.1.1.17). Catalysed by gluconolactonase: 5566613, 5579904.
* D-Ribose <=> D-Ribose 5-phosphate. ATP + D-Ribose <=> ADP + D-Ribose 5-phosphate (R01051, EC 2.7.1.15). Catalysed by ribokinase: 5576102.
* alpha-D-Ribose 1-phosphate <=> D-Ribose 5-phosphate (R01057, EC 5.4.2.2, 5.4.2.7). Catalysed by phosphoglucomutase: Pgm1 (5572750); phosphoglucomutase / phosphopentomutase: Pgm2a (5570907).
* 2-Deoxy-D-ribose 1-phosphate <=> 2-Deoxy-D-ribose 5-phosphate (R02749, EC 5.4.2.7). Catalysed by phosphoglucomutase / phosphopentomutase: Pgm2a.
* 2-Deoxy-D-ribose 5-phosphate <=> D-Glyceraldehyde 3-phosphate. 2-Deoxy-D-ribose 5-phosphate <=> D-Glyceraldehyde 3-phosphate + Acetaldehyde (R01066, EC 4.1.2.4). Catalysed by deoxyribose-phosphate aldolase: Dera (5577613).
* Deoxyribose <=> 2-Deoxy-D-ribose 5-phosphate. 2-Deoxy-D-ribose 5-phosphate + ADP <=> Deoxyribose + ATP (R02750, EC 2.7.1.15). Catalysed by ribokinase: 5576102.

Modules complete in this genome
* Pentose phosphate pathway (Pentose phosphate cycle) (M00004)
* PRPP biosynthesis, ribose-5P => PRPP (M00005)
* Pentose phosphate pathway, oxidative phase, glucose-6P => ribulose-5P (M00006)
* Pentose phosphate pathway, non-oxidative phase, fructose-6P => ribose-5P (M00007)
